LPS O-antigen biosynthesis in Glaesserella australis

Class: Bacterial outer membrane biogenesis. Proteins placed by automatic annotation (unreviewed entries).

Member: dTDP-4-dehydrorhamnose reductase (EC 1.1.1.133). Genes: rfbD (C5N92_09785, A0A328BV22)
  dTDP-beta-L-rhamnose + NADP(+) = dTDP-4-dehydro-beta-L-rhamnose + NADPH + H(+) [RHEA:21796]
Member: UDP-N-acetylglucosamine--undecaprenyl-phosphate N-acetylglucosaminephosphotransferase (EC 2.7.8.33). Genes: wecA (C5N92_05265, A0A328BXU2)
  di-trans,octa-cis-undecaprenyl phosphate + UDP-N-acetyl-alpha-D-glucosamine = N-acetyl-alpha-D-glucosaminyl-di-trans,octa-cis-undecaprenyl diphosphate + UMP [RHEA:28090]
